One subsystem of EMBL GEMs Methylophaga aminisulfidivorans MP, a genome-scale metabolic model of Methylophaga aminisulfidivorans MP: 5 reactions and 8 genes.
The model file names no subsystems; reactions are grouped by the subsystem or pathway that their identifiers have in BiGG, VMH, KEGG or MetaCyc, so a group may be only a fragment of its pathway.

reaction | equation | compartment | EC | gene rule | PMID
Glutamine synthetase | ATP + L-Glutamate + Ammonium -> ADP + L-Glutamine + H+ + Phosphate | cytosol | 6.3.1.2 | WP_007144862.1 or glnA [WP_007145776_1] or WP_007146754.1 or glnT [WP_007147021_1] | -
Glutaminase | L-Glutamine + H2O -> L-Glutamate + Ammonium | cytosol | 6.3.5.5 | WP_007143956.1 | -
Glutamate Decarboxylase | L-Glutamate + H+ -> 4-Aminobutanoate + CO2 | cytosol | 4.1.1.15 | - | -
Glutamate dehydrogenase (NADP) | L-Glutamate + H2O + NADP+ <-> 2-Oxoglutarate + H+ + NADPH + Ammonium | cytosol | 1.4.1.4 | WP_007144131.1 | -
Glutamate synthase (NADPH) | 2-Oxoglutarate + L-Glutamine + H+ + NADPH -> 2 L-Glutamate + NADP+ | cytosol | 1.4.1.13 | QQL60_RS12945 [WP_007144180_1] and WP_007144181.1 | -

Genes: WP_007144862.1, glnA, WP_007146754.1, glnT, WP_007144131.1, WP_007143956.1, QQL60_RS12945, WP_007144181.1

Subsystem: Glutamate metabolism